Organism: Erigeron canadensis
Source: MapMan bin assignment (PLAZA 5.0)

Genes assigned to this bin (5):
ECA232G2849, ECA238G1739, ECA240G2581, ECA234G3175, ECA246G4402

MapMan bin: Solute transport > carrier-mediated transport > MFS superfamily > SP family > hexose transporter (SGB/GlcT)
Identifier: 24.2.2.1.1
Parent bin: Solute transport > carrier-mediated transport > MFS superfamily > SP family
